Organism: Limosa lapponica baueri. Proteins placed by automatic annotation (unreviewed entries).

Sub-pathway: XMP from IMP
Step 1 of 1: IMP dehydrogenase (EC 1.1.1.205). Genes: IMPDH (llap_12348, A0A2I0TU83)
  IMP + NAD(+) + H2O = XMP + NADH + H(+) [RHEA:11708]

Pathway: XMP biosynthesis via de novo pathway (purine metabolism) in Limosa lapponica baueri.
